Type IV secretion system in Tuwongella immobilis

Genome GCF_901538355.1 (Planctomycetota); 2 of 18 orthologous groups present.

- VirD4, Type IV secretion/DNA transfer system ATPase VirD4/TraG/TraD (COG3505): GMBLW1_RS08090 (WP_162657416.1, 436 aa), GMBLW1_RS23600 (WP_162660430.1, 357 aa)
- TraF, Type IV secretion/DNA transfer system protease TraF (COG4959): GMBLW1_RS09005 (WP_197740682.1, 548 aa)
Not found in this genome: VirB1 (COG6031), VirB2 (COG3838), VirB3 (COG3702), VirB4 (COG3451), VirB5 (COG6032), VirB6 (COG3704), VirB7 (COG6033), VirB8 (COG3736), VirB9 (COG3504), VirB10 (COG2948), VirB11 (COG0630), VirD2 (COG3843), VirJ (COG3946), TrbD (COG5268), TrbF (COG3701), TrbL (COG3846)
